Pantothenate and CoA biosynthesis in unclassified Ruminococcus (metagenomic species pangenome msp_1985)
Subsystem of Gut microbiome atlas model msp_1985, a genome-scale metabolic model of unclassified Ruminococcus (metagenomic species pangenome msp_1985). It holds 11 reactions.
The model file names no subsystems; reactions are grouped by the subsystem or pathway that their identifiers have in BiGG, VMH, KEGG or MetaCyc, so a group may be only a fragment of its pathway.

reaction | equation | compartment | EC | gene rule | PMID
2-Acetolactate pyruvate-lyase (carboxylating) | 2 Pyruvate + H+ → CO2 + ALCTT | cytosol | 2.2.1.6, 4.1.3.18 | - | -
2,3-Dihydroxy-3-methylbutanoate:NADP+ oxidoreductase (isomerizing) | NADPH + H+ + ALCTT → NADP + 2,3-Dihydroxy-isovalerate | cytosol | 1.1.1.86 | - | -
2,3-Dihydroxy-3-methylbutanoate hydro-lyase | 2,3-Dihydroxy-isovalerate → H2O + 3-Methyl-2-oxobutanoate | cytosol | 4.2.1.9 | - | -
ATP:pantothenate 4'-phosphotransferase | ATP + Pantetheine → ADP + Phosphopantetheine | cytosol | 2.7.1.33, 2.7.1.34 | - | -
ATP:pantetheine-4'-phosphate adenylyltransferase | ATP + Phosphopantetheine ⇌ PPi + Dephospho-CoA | cytosol | 2.7.7.3 | - | -
ATP:dephospho-CoA 3'-phosphotransferase | ATP + Dephospho-CoA → ADP + CoA | cytosol | 2.7.1.24 | - | -
ATP:pantothenate 4'-phosphotransferase | ATP + N-Pantothenoylcysteine ⇌ ADP + (R)-4'-Phosphopantothenoyl-L-cysteine | cytosol | 2.7.1.33 | - | -
N-[(R)-4'-Phosphopantothenoyl]-L-cysteine carboxy-lyase | H+ + (R)-4'-Phosphopantothenoyl-L-cysteine → CO2 + Phosphopantetheine | cytosol | 4.1.1.36 | - | -
CoA:apo-[acyl-carrier-protein] pantetheinephosphotransferase | CoA + apo-ACP → Adenosine 3-5-bisphosphate + ACP | cytosol | 2.7.8.7 | - | -
ATP:pantothenate 4'-phosphotransferase | ATP + PAN → ADP + 4-phosphopantothenate | cytosol | 2.7.1.33 | - | -
phosphopantothenate-cysteine ligase | CTP + L-Cysteine + 4-phosphopantothenate → PPi + CMP + (R)-4'-Phosphopantothenoyl-L-cysteine | cytosol | 6.3.2.5 | - | -